Organism: Dysosmobacter welbionis. Proteins placed by automatic annotation (unreviewed entries).

Sub-pathway: L-homoserine from L-aspartate
Step 1 of 3: aspartate kinase (EC 2.7.2.4). Genes: EIO64_17125 (A0A4D7AS99)
  L-aspartate + ATP = 4-phospho-L-aspartate + ADP [RHEA:23776]
Step 3 of 3: homoserine dehydrogenase (EC 1.1.1.3). Genes: EIO64_17120 (A0A4D7AMD3)
  L-homoserine + NADP(+) = L-aspartate 4-semialdehyde + NADPH + H(+) [RHEA:15761]

Sub-pathway: O-acetyl-L-homoserine from L-homoserine
Step 1 of 1: homoserine O-acetyltransferase (EC 2.3.1.31). Genes: metA (EIO64_12770, A0A4D7AVT5)
  L-homoserine + acetyl-CoA = O-acetyl-L-homoserine + CoA [RHEA:13701]

Not placed at a step:
Other members. Genes: EIO64_16595 (A0A4D7AS86)

Pathway: L-methionine biosynthesis via de novo pathway (amino-acid biosynthesis) in Dysosmobacter welbionis.
